Organism: Setaria viridis
Source: MapMan bin assignment (PLAZA 5.0)

Genes assigned to this bin (5):
LOC117865259 LOC117856179 LOC117833722 LOC117854693 LOC117865727

MapMan bin: Protein homeostasis > ubiquitin-proteasome system > membrane-associated protein degradation > CDC48-NPL4-UFD1 chaperone complex > component UFD1
Identifier: 19.2.4.1.2
Parent bin: Protein homeostasis > ubiquitin-proteasome system > membrane-associated protein degradation > CDC48-NPL4-UFD1 chaperone complex
